A KEGG organism pathway
Organism: Vibrio fluvialis (Prokaryotes > Bacteria > other Gammaproteobacteria > Vibrio)
The steps and any description are KEGG's general ones. This genome's genes are matched to them by orthology.
Only part of this genome's gene assignments is listed here.

Reactions:
  Phosphonoacetaldehyde => Acetaldehyde. Phosphonoacetaldehyde + H2O <=> Acetaldehyde + Orthophosphate (R00747, EC 3.11.1.1). Catalysed by phosphonoacetaldehyde hydrolase: AL536_03150.
  2-Aminoethylphosphonate => Phosphonoacetaldehyde. 2-Aminoethylphosphonate + Pyruvate <=> Phosphonoacetaldehyde + L-Alanine (R04152, EC 2.6.1.37). Catalysed by 2-aminoethylphosphonate-pyruvate transaminase: phnW (AL536_03160).
  (1R)-(2-Amino-1-hydroxyethyl)phosphonate => Phosphonoacetaldehyde. (1R)-(2-Amino-1-hydroxyethyl)phosphonate <=> Phosphonoacetaldehyde + Ammonia (R13195, EC 4.3.1.33). Catalysed by (R)-1-hydroxy-2-aminoethylphosphonate ammonia-lyase: AL536_03155.

This pathway is Phosphonate and phosphinate metabolism - Vibrio fluvialis.
KEGG pathway vfl00440
Class: Metabolism > Metabolism of other amino acids
